Organism: Subdoligranulum variabile DSM 15176. Proteins placed by automatic annotation (unreviewed entries).

Sub-pathway: UMP from uracil
Step 1 of 1: uracil phosphoribosyltransferase (EC 2.4.2.9). Genes: upp (SUBVAR_04529, D1PK98)
  UMP + diphosphate = 5-phospho-alpha-D-ribose 1-diphosphate + uracil [RHEA:13017]

Sub-pathway: UMP from uridine
Step 1 of 1: uridine/cytidine kinase (EC 2.7.1.48). Genes: udk (SUBVAR_05364, D1PLH9)
  uridine + ATP = UMP + ADP + H(+) [RHEA:16825]
  cytidine + ATP = CMP + ADP + H(+) [RHEA:24674]

Pathway: UMP biosynthesis via salvage pathway (pyrimidine metabolism) in Subdoligranulum variabile DSM 15176.
